Fructose and mannose metabolism in Enterococcus faecium ERR2221309
Subsystem of AGORA2 Enterococcus faecium ERR2221309, a genome-scale metabolic model of Enterococcus faecium ERR2221309, version 2.01. It holds 12 reactions and 17 genes.

reaction | equation | compartment | EC | gene rule | PMID
FBA2: D-Fructose 1-Phosphate D-Glyceraldehyde-3-Phosphate-Lyase | D-Fructose 1-phosphate <=> Dihydroxyacetone phosphate + D-Glyceraldehyde | cytosol | 4.1.2.13 | ERR2221309.contigs.RAST.CDS.1131 | -
RMPA: Rhamnulose-1-phosphate aldolase | L-Rhamnulose 1-phosphate <=> Dihydroxyacetone phosphate + (S)-lactaldehyde | cytosol | 4.1.2.19 | ERR2221309.contigs.RAST.CDS.2270 | -
HEX4: Hexokinase (D-Mannose:ATP) | ATP + D-Mannose => ADP + H+ + D-Mannose 6-phosphate | cytosol | 2.7.1.1, 2.7.1.7 | - | -
MAN6PI: Mannose-6-Phosphate Isomerase | D-Mannose 6-phosphate <=> D-Fructose 6-phosphate | cytosol | 5.3.1.8 | ERR2221309.contigs.RAST.CDS.1445 | -
F6PE4PL: D-Fructose-6-phosphate D-erythrose-4-phosphate-lyase | D-Fructose 6-phosphate + phosphate => Acetyl phosphate + D-Erythrose 4-phosphate + H2O | cytosol | 4.1.2.22 | ERR2221309.contigs.RAST.CDS.2815 | -
M1PD: mannitol-1-phosphate 5-dehydrogenase | D-Mannitol 1-phosphate + NAD+ <=> D-Fructose 6-phosphate + H+ + NADH | cytosol | 1.1.1.17 | ERR2221309.contigs.RAST.CDS.1454 | -
SBTPD: sorbitol-6-phosphate dehydrogenase | NAD+ + D-Sorbitol 6-phosphate <=> D-Fructose 6-phosphate + H+ + NADH | cytosol | 1.1.1.140 | ERR2221309.contigs.RAST.CDS.1733 | -
PMANM: Phosphomannomutase | D-Mannose 1-phosphate <=> D-Mannose 6-phosphate | cytosol | 5.4.2.8 | ERR2221309.contigs.RAST.CDS.2630 | -
HEX7: Hexokinase (D-Fructose:ATP) | ATP + D-Fructose => ADP + D-Fructose 6-phosphate + H+ | cytosol | 2.7.1.1, 2.7.1.4 | ERR2221309.contigs.RAST.CDS.2710 or ERR2221309.contigs.RAST.CDS.746 or ERR2221309.contigs.RAST.CDS.919 or ERR2221309.contigs.RAST.CDS.175 | -
MANA4: Alpha-galactosidase (EC 3.2.1.22) | H2O + mannotriose (beta-1,4) <=> D-Galactose + Melibiose | cytosol | 3.2.1.22 | ERR2221309.contigs.RAST.CDS.1321 or ERR2221309.contigs.RAST.CDS.1244 or ERR2221309.contigs.RAST.CDS.7 or ERR2221309.contigs.RAST.CDS.1317 | -
RMI: L-rhamnose isomerase | L-Rhamnose <=> L-Rhamnulose | cytosol | 5.3.1.14 | ERR2221309.contigs.RAST.CDS.2271 | -
RMK: rhamnulokinase | ATP + L-Rhamnulose => ADP + H+ + L-Rhamnulose 1-phosphate | cytosol | 2.7.1.5 | ERR2221309.contigs.RAST.CDS.2272 | -

Genes: ERR2221309.contigs.RAST.CDS.2815, ERR2221309.contigs.RAST.CDS.1131, ERR2221309.contigs.RAST.CDS.2710, ERR2221309.contigs.RAST.CDS.746, ERR2221309.contigs.RAST.CDS.919, ERR2221309.contigs.RAST.CDS.175, ERR2221309.contigs.RAST.CDS.1454, ERR2221309.contigs.RAST.CDS.1445, ERR2221309.contigs.RAST.CDS.1321, ERR2221309.contigs.RAST.CDS.1244, ERR2221309.contigs.RAST.CDS.7, ERR2221309.contigs.RAST.CDS.1317, ERR2221309.contigs.RAST.CDS.2630, ERR2221309.contigs.RAST.CDS.2271, ERR2221309.contigs.RAST.CDS.2272, ERR2221309.contigs.RAST.CDS.2270, ERR2221309.contigs.RAST.CDS.1733